Ether lipid biosynthesis in Ornithorhynchus anatinus

Class: Glycerolipid metabolism. Proteins placed by automatic annotation (unreviewed entries).

Member: alkylglycerone-phosphate synthase (EC 2.5.1.26). Genes: AGPS (F6WMA2)
  a long chain fatty alcohol + a 1-acylglycerone 3-phosphate = a 1-O-alkylglycerone 3-phosphate + a long-chain fatty acid + H(+) [RHEA:36171]
  1-hexadecanoylglycerone 3-phosphate + a long-chain fatty acid = a 1-acylglycerone 3-phosphate + hexadecanoate [RHEA:40727]
  1-hexadecanoylglycerone 3-phosphate + hexadecan-1-ol = 1-O-hexadecylglycerone 3-phosphate + hexadecanoate + H(+) [RHEA:40659]
